A KEGG organism pathway
Organism: Arachidicoccus ginsenosidimutans (Prokaryotes > Bacteria > Bacteroidota > Arachidicoccus)
Derived from the reference map by orthology, which does not show that the pathway is active here.
Only part of this genome's gene assignments is listed here.

## Reactions
(Z)-But-2-ene-1,2,3-tricarboxylate <=> (2S,3R)-3-Hydroxybutane-1,2,3-tricarboxylate. (2S,3R)-3-Hydroxybutane-1,2,3-tricarboxylate <=> (Z)-But-2-ene-1,2,3-tricarboxylate + H2O (R04425, EC 4.2.1.99). Catalysed by aconitate hydratase A / 2-methylisocitrate dehydratase: A9P82_00505.
Propanoyl-CoA <=> Propionyladenylate. Propionyladenylate + CoA <=> AMP + Propanoyl-CoA (R00926, EC 6.2.1.1). Catalysed by acetyl-CoA synthetase: A9P82_11700.
Propionyladenylate <=> Propanoate. ATP + Propanoate <=> Diphosphate + Propionyladenylate (R01354, EC 6.2.1.1). Catalysed by acetyl-CoA synthetase: A9P82_11700.
Enzyme N6-(dihydrolipoyl)lysine => Enzyme N6-(lipoyl)lysine. Enzyme N6-(dihydrolipoyl)lysine + NAD+ <=> Enzyme N6-(lipoyl)lysine + NADH + H+ (R07618, EC 1.8.1.4). Catalysed by dihydrolipoyl dehydrogenase: A9P82_03070.
Propanoate <=> Propanoyl phosphate. ATP + Propanoate <=> ADP + Propanoyl phosphate (R01353, EC 2.7.2.1). Catalysed by acetate kinase: A9P82_11380.
Acetyl-CoA => Malonyl-CoA. ATP + Acetyl-CoA + HCO3- <=> ADP + Orthophosphate + Malonyl-CoA (R00742, EC 6.4.1.2). Catalysed by acetyl-CoA carboxylase, biotin carboxylase subunit: A9P82_09820; acetyl-CoA carboxylase carboxyl transferase subunit alpha: A9P82_07355; acetyl-CoA carboxylase carboxyl transferase subunit beta: A9P82_02305; acetyl-CoA carboxylase biotin carboxyl carrier protein: A9P82_09830.
Succinate <=> Succinyl-CoA. ATP + Succinate + CoA <=> ADP + Orthophosphate + Succinyl-CoA (R00405, EC 6.2.1.5). Catalysed by succinyl-CoA synthetase alpha subunit: A9P82_04865; succinyl-CoA synthetase beta subunit: A9P82_14845.
Glycerone phosphate => Methylglyoxal. Glycerone phosphate <=> Methylglyoxal + Orthophosphate (R01016, EC 4.2.3.3). Catalysed by methylglyoxal synthase: A9P82_07410.

Name of this pathway: Propanoate metabolism - Arachidicoccus ginsenosidimutans
KEGG pathway arb00640
Class: Metabolism > Carbohydrate metabolism
